MapMan bin: Protein homeostasis > ubiquitin-proteasome system > ubiquitin-fold protein conjugation > RUB/NEDD8 conjugation (neddylation) > RUB ligase E3 activities
Species: Ananas comosus
Database: MapMan bin assignment (PLAZA 5.0)
Identifier: 19.2.2.3.4
Parent bin: Protein homeostasis > ubiquitin-proteasome system > ubiquitin-fold protein conjugation > RUB/NEDD8 conjugation (neddylation)
Child terms with annotated genes: Protein homeostasis > ubiquitin-proteasome system > ubiquitin-fold protein conjugation > RUB/NEDD8 conjugation (neddylation) > RUB ligase E3 activities > RUB ligase E3 protein (RBX1) (1); Protein homeostasis > ubiquitin-proteasome system > ubiquitin-fold protein conjugation > RUB/NEDD8 conjugation (neddylation) > RUB ligase E3 activities > RUB ligase E3 protein (DCN1) (2)

Protein homeostasis > ubiquitin-proteasome system > ubiquitin-fold protein conjugation > RUB/NEDD8 conjugation (neddylation) > RUB ligase E3 activities > RUB ligase E3 protein (RBX1) (1):
Aco012742

Protein homeostasis > ubiquitin-proteasome system > ubiquitin-fold protein conjugation > RUB/NEDD8 conjugation (neddylation) > RUB ligase E3 activities > RUB ligase E3 protein (DCN1) (2):
Aco002904 Aco015278
